Bacillaene biosynthesis in Anaerocolumna cellulosilytica

Class: Antibiotic biosynthesis. Proteins placed by automatic annotation (unreviewed entries).

Other members. Genes: acsn021_19820 (A0A6S6QSU0), acsn021_15550 (A0A6S6QWA2), acsn021_19860 (A0A6S6R2X1), acsn021_15570 (A0A6S6R4J5), acsn021_19810 (A0A6S6R4L6), acsn021_37340 (A0A6S6RAR8)
